Carotenoid biosynthesis - Olea europaea var. sylvestris (wild olive)
KEGG pathway oeu00906
Organism: Olea europaea var. sylvestris (wild olive) (Eukaryotes > Plants > Eudicots > Olive family)
The steps and any description are KEGG's general ones. This genome's genes are matched to them by orthology.
Class: Metabolism > Metabolism of terpenoids and polyketides

## Lycopene biosynthesis, geranylgeranyl-PP => lycopene (module M00097, complete in this genome)
1) Geranylgeranyl diphosphate => Prephytoene diphosphate. 2 Geranylgeranyl diphosphate <=> Diphosphate + Prephytoene diphosphate (R02065, EC 2.5.1.32). Catalysed by 15-cis-phytoene synthase: 111405835, 111397178, 111408680.
2) Prephytoene diphosphate => 15-cis-Phytoene. Prephytoene diphosphate <=> Diphosphate + 15-cis-Phytoene (R04218, EC 2.5.1.32). Catalysed by 15-cis-phytoene synthase: 111405835, 111397178, 111408680.
3) 15-cis-Phytoene => 15,9'-dicis-Phytofluene. 15-cis-Phytoene + Plastoquinone <=> 15,9'-dicis-Phytofluene + Plastoquinol (R09653, EC 1.3.5.5). Catalysed by 15-cis-phytoene desaturase: 111400390.
4) 15,9'-dicis-Phytofluene => 9,15,9'-tricis-zeta-Carotene. 15,9'-dicis-Phytofluene + Plastoquinone <=> 9,15,9'-tricis-zeta-Carotene + Plastoquinol (R09654, EC 1.3.5.5). Catalysed by 15-cis-phytoene desaturase: 111400390.
5) 9,15,9'-tricis-zeta-Carotene <=> 9,9'-dicis-zeta-Carotene (R09655, EC 5.2.1.12). Catalysed by zeta-carotene isomerase: 111376575, 111374624.
6) 9,9'-dicis-zeta-Carotene => 7,9,9'-tricis-Neurosporene. 9,9'-dicis-zeta-Carotene + Quinone <=> 7,9,9'-tricis-Neurosporene + Hydroquinone (R09656, EC 1.3.5.6). Catalysed by zeta-carotene desaturase: 111379201, 111379204.
7) 7,9,9'-tricis-Neurosporene => 7,9,7',9'-tetracis-Lycopene. 7,9,9'-tricis-Neurosporene + Quinone <=> 7,9,7',9'-tetracis-Lycopene + Hydroquinone (R09658, EC 1.3.5.6). Catalysed by zeta-carotene desaturase: 111379201, 111379204.
8) 7,9,7',9'-tetracis-Lycopene <=> Lycopene (R07512, EC 5.2.1.13). Catalysed by prolycopene isomerase: 111392821.
9) From the product of step 2: 15-cis-Phytoene => all-trans-Phytofluene. Reaction R09692. No gene is listed for this step.
10) all-trans-Phytofluene => all-trans-zeta-Carotene. all-trans-Phytofluene + Acceptor <=> all-trans-zeta-Carotene + Reduced acceptor (R04787, EC 1.3.5.5). Catalysed by 15-cis-phytoene desaturase: 111400390.
11) all-trans-zeta-Carotene => all-trans-Neurosporene. all-trans-zeta-Carotene + Reduced acceptor + Oxygen <=> all-trans-Neurosporene + 2 H2O + Acceptor (R04798, EC 1.3.5.6). Catalysed by zeta-carotene desaturase: 111379201, 111379204.
12) all-trans-Neurosporene => Lycopene. all-trans-Neurosporene + Reduced acceptor + Oxygen <=> Lycopene + Acceptor + 2 H2O (R04800, EC 1.3.5.6). Catalysed by zeta-carotene desaturase: 111379201, 111379204.

## Abscisic acid biosynthesis, plants, 9'-cis-neoxanthin/9-cis-violaxanthin => abscisic acid (module M00372, complete in this genome)
1) 9'-cis-Neoxanthin => Xanthoxin. 9'-cis-Neoxanthin + Oxygen <=> Xanthoxin + C25-Allenic-apo-aldehyde (R06952, EC 1.13.11.51). Catalysed by 9-cis-epoxycarotenoid dioxygenase: 111389266, 111370875, 111407264, 111386468, 111376755, 111397100, 111402235, 111386602.
2) New starting compound: 9-cis-Violaxanthin => Xanthoxin. 9-cis-Violaxanthin + Oxygen <=> Xanthoxin + C25-Epoxy-apo-aldehyde (R06953, EC 1.13.11.51). Catalysed by 9-cis-epoxycarotenoid dioxygenase: 111389266, 111370875, 111407264, 111386468, 111376755, 111397100, 111402235, 111386602.
3) Xanthoxin => Abscisic aldehyde. Xanthoxin + NAD+ <=> Abscisic aldehyde + NADH + H+ (R06954, EC 1.1.1.288). Catalysed by xanthoxin dehydrogenase: 111410241.
4) Abscisic aldehyde => Abscisate. Abscisic aldehyde + H2O + Oxygen <=> Abscisate + Hydrogen peroxide (R06957, EC 1.2.3.14). Catalysed by abscisic-aldehyde oxidase: 111412320, 111405868.

## Lutein biosynthesis, plants, lycopene => lutein (module M01040, complete in this genome)
1) Lycopene <=> delta-Carotene (R06963, EC 5.5.1.18). Catalysed by lycopene epsilon-cyclase: 111366340.
2) delta-Carotene <=> alpha-Carotene (R06962, EC 5.5.1.19). Catalysed by lycopene beta-cyclase: 111370424.
3) alpha-Carotene => Zeinoxanthin. alpha-Carotene + 2 Reduced ferredoxin + H+ + Oxygen <=> Zeinoxanthin + 2 Oxidized ferredoxin + H2O (R07530, EC 1.14.15.24, 1.14.-.-). Catalysed by beta-carotene 3-hydroxylase: 111391826, 111391835, 111393339; beta-ring hydroxylase: 111375596, 111390351.
4) Zeinoxanthin => Lutein. Zeinoxanthin + [Reduced NADPH---hemoprotein reductase] + Oxygen <=> Lutein + [Oxidized NADPH---hemoprotein reductase] + H2O (R07531, EC 1.14.14.158). Catalysed by carotenoid epsilon hydroxylase: 111404128.

## Xanthophyll cycle (module M01046, complete in this genome)
1) Violaxanthin => Antheraxanthin. Violaxanthin + Ascorbate <=> Antheraxanthin + Dehydroascorbate + H2O (R07178, EC 1.23.5.1). Catalysed by violaxanthin de-epoxidase: 111390352.
2) Antheraxanthin => Zeaxanthin. Antheraxanthin + Ascorbate <=> Zeaxanthin + Dehydroascorbate + H2O (R07179, EC 1.23.5.1). Catalysed by violaxanthin de-epoxidase: 111390352.
3) Zeaxanthin => Antheraxanthin. Zeaxanthin + 2 Reduced ferredoxin + 2 H+ + Oxygen <=> Antheraxanthin + 2 Oxidized ferredoxin + H2O (R06946, EC 1.14.15.21). Catalysed by zeaxanthin epoxidase: 111383342.
4) Antheraxanthin => Violaxanthin. Antheraxanthin + 2 Reduced ferredoxin + 2 H+ + Oxygen <=> Violaxanthin + 2 Oxidized ferredoxin + H2O (R06947, EC 1.14.15.21). Catalysed by zeaxanthin epoxidase: 111383342.

## Zeaxanthin biosynthesis, lycopene => beta-carotene => zeaxanthin (module M01045, complete in this genome)
1) Lycopene <=> gamma-Carotene (R05341, EC 5.5.1.19). Catalysed by lycopene beta-cyclase: 111370424.
2) gamma-Carotene <=> beta-Carotene (R03824, EC 5.5.1.19). Catalysed by lycopene beta-cyclase: 111370424.
3) beta-Carotene => beta-Cryptoxanthin. beta-Carotene + 2 Reduced ferredoxin + H+ + Oxygen <=> beta-Cryptoxanthin + 2 Oxidized ferredoxin + H2O (R07558, EC 1.14.15.24, 1.14.-.-). Catalysed by beta-carotene 3-hydroxylase: 111391826, 111391835, 111393339; beta-ring hydroxylase: 111375596, 111390351.
4) beta-Cryptoxanthin => Zeaxanthin. beta-Cryptoxanthin + 2 Reduced ferredoxin + H+ + Oxygen <=> Zeaxanthin + 2 Oxidized ferredoxin + H2O (R07559, EC 1.14.15.24, 1.14.-.-). Catalysed by beta-carotene 3-hydroxylase: 111391826, 111391835, 111393339; beta-ring hydroxylase: 111375596, 111390351.

## Further reactions
- Canthaxanthin => Phoenicoxanthin. Canthaxanthin + 2 Reduced ferredoxin + H+ + Oxygen <=> Phoenicoxanthin + 2 Oxidized ferredoxin + H2O (R07568, EC 1.14.15.24). Catalysed by beta-carotene 3-hydroxylase: 111391826, 111391835, 111393339.
- Phoenicoxanthin => Astaxanthin. Phoenicoxanthin + 2 Reduced ferredoxin + H+ + Oxygen <=> Astaxanthin + 2 Oxidized ferredoxin + H2O (R07572, EC 1.14.15.24). Catalysed by beta-carotene 3-hydroxylase: 111391826, 111391835, 111393339.
- Prephytoene diphosphate => 15-cis-Phytoene. Prephytoene diphosphate <=> all-trans-Phytoene + Diphosphate (R07270, EC 2.5.1.32). Catalysed by 15-cis-phytoene synthase: 111405835, 111397178, 111408680.
- 15-cis-Phytoene => all-trans-Phytofluene. all-trans-Phytoene + Acceptor <=> all-trans-Phytofluene + Reduced acceptor (R04786, EC 1.3.5.5). Catalysed by 15-cis-phytoene desaturase: 111400390.
- all-trans-Neurosporene <=> beta-Zeacarotene (R04801, EC 5.5.1.19). Catalysed by lycopene beta-cyclase: 111370424.
- beta-Zeacarotene <=> 7,8-Dihydro-beta-carotene (R07856, EC 5.5.1.19). Catalysed by lycopene beta-cyclase: 111370424.
- Abscisate => 8'-Hydroxyabscisate. Abscisate + [Reduced NADPH---hemoprotein reductase] + Oxygen <=> 8'-Hydroxyabscisate + [Oxidized NADPH---hemoprotein reductase] + H2O (R07202, EC 1.14.14.137). Catalysed by (+)-abscisic acid 8'-hydroxylase: 111410611, 111410612, 111367428, 111367437, 111404289, 111381076, 111398610, 111393533, 111401342, 111409085, 111397271, 111397273, 111384023, 111384024.
- Abscisate => Abscisic acid glucose ester. Abscisate + UDP-glucose <=> Abscisic acid glucose ester + UDP (R07575, EC 2.4.1.263). Catalysed by abscisate beta-glucosyltransferase: 111388814.
- delta-Carotene <=> epsilon-Carotene (R07840, EC 5.5.1.18). Catalysed by lycopene epsilon-cyclase: 111366340.
- alpha-Carotene => alpha-Cryptoxanthin. alpha-Carotene + [Reduced NADPH---hemoprotein reductase] + Oxygen <=> alpha-Cryptoxanthin + [Oxidized NADPH---hemoprotein reductase] + H2O (R07850, EC 1.14.14.158). Catalysed by carotenoid epsilon hydroxylase: 111404128.
- alpha-Cryptoxanthin => Lutein. alpha-Cryptoxanthin + 2 Reduced ferredoxin + H+ + Oxygen <=> Lutein + 2 Oxidized ferredoxin + H2O (R07851, EC 1.14.15.24). Catalysed by beta-carotene 3-hydroxylase: 111391826, 111391835, 111393339.
- beta-Carotene <=> 9-cis-beta-Carotene (R10282, EC 5.2.1.14). Catalysed by beta-carotene isomerase: 111411827, 111376038.
- 9-cis-beta-Carotene => 9-cis-10'-Apo-beta-carotenal. 9-cis-beta-Carotene + Oxygen <=> 9-cis-10'-Apo-beta-carotenal + beta-Ionone (R10557, EC 1.13.11.68). Catalysed by 9-cis-beta-carotene 9',10'-cleaving dioxygenase: 111412327.
- 9-cis-10'-Apo-beta-carotenal => Carlactone. 9-cis-10'-Apo-beta-carotenal + 2 Oxygen <=> Carlactone + (2E,4E,6E)-7-Hydroxy-4-methylhepta-2,4,6-trienal (R10558, EC 1.13.11.69). Catalysed by carlactone synthase / all-trans-10'-apo-beta-carotenal 13,14-cleaving dioxygenase: 111382711, 111368646.
- Echinenone => 3'-Hydroxyechinenone. Echinenone + 2 Reduced ferredoxin + H+ + Oxygen <=> 3'-Hydroxyechinenone + 2 Oxidized ferredoxin + H2O (R07561, EC 1.14.15.24). Catalysed by beta-carotene 3-hydroxylase: 111391826, 111391835, 111393339.
- 3'-Hydroxyechinenone => Adonixanthin. 3'-Hydroxyechinenone + 2 Reduced ferredoxin + H+ + Oxygen <=> Adonixanthin + 2 Oxidized ferredoxin + H2O (R07569, EC 1.14.15.24). Catalysed by beta-carotene 3-hydroxylase: 111391826, 111391835, 111393339.
- Echinenone => 3-Hydroxyechinenone. Echinenone + 2 Reduced ferredoxin + H+ + Oxygen <=> 3-Hydroxyechinenone + 2 Oxidized ferredoxin + H2O (R07562, EC 1.14.15.24). Catalysed by beta-carotene 3-hydroxylase: 111391826, 111391835, 111393339.
- 3-Hydroxyechinenone => Adonixanthin. 3-Hydroxyechinenone + 2 Reduced ferredoxin + H+ + Oxygen <=> Adonixanthin + 2 Oxidized ferredoxin + H2O (R07570, EC 1.14.15.24). Catalysed by beta-carotene 3-hydroxylase: 111391826, 111391835, 111393339.
- Violaxanthin <=> Capsorubin (R07320, EC 5.3.99.8). Catalysed by capsanthin/capsorubin synthase: 111373136.
- Antheraxanthin <=> Capsanthin (R07321, EC 5.3.99.8). Catalysed by capsanthin/capsorubin synthase: 111373136.

## Modules complete in this genome
- Abscisic acid biosynthesis, plants, 9'-cis-neoxanthin/9-cis-violaxanthin => abscisic acid (M00372)
- Lycopene biosynthesis, geranylgeranyl-PP => lycopene (M00097)
- Lutein biosynthesis, plants, lycopene => lutein (M01040)
- Xanthophyll cycle (M01046)
- Zeaxanthin biosynthesis, lycopene => beta-carotene => zeaxanthin (M01045)
